# F511_10239 targets

Organism: Dorcoceras hygrometricum
Source: PlantRegMap
Method: promoter motif matches that lie in conserved elements or pass the FunTFBS conservation filter

Targets with a functional binding site (FunTFBS) (30):
F511_03775, F511_04816, F511_05999, F511_06649, F511_08430, F511_10674, F511_10875, F511_12587, F511_12932, F511_13024, F511_15290, F511_16244, F511_19588, F511_19651, F511_20058, F511_20128, F511_20978, F511_21634, F511_22959, F511_25459, F511_26478, F511_26990, F511_29170, F511_30003, F511_31460,
F511_33956, F511_36163, F511_37648, F511_37822, F511_41240

Targets with a motif in a conserved element (198):
F511_00064, F511_00165, F511_00412, F511_00499, F511_00776, F511_01642, F511_01771, F511_01860, F511_01982, F511_02055, F511_02075, F511_02272, F511_02283, F511_02446, F511_03058, F511_03179, F511_03320, F511_03542, F511_03681, F511_03930, F511_04097, F511_05104, F511_05343, F511_05468, F511_05545,
F511_05666, F511_05736, F511_05880, F511_06381, F511_06516, F511_07198, F511_07414, F511_07968, F511_08285, F511_08333, F511_08625, F511_08679, F511_09318, F511_09566, F511_09673, F511_09939, F511_10054, F511_10159, F511_10257, F511_10327, F511_10473, F511_10800, F511_11060, F511_11268, F511_11727,
F511_11844, F511_11923, F511_12359, F511_12376, F511_12617, F511_12789, F511_12810, F511_12811, F511_12863, F511_12931, F511_13567, F511_13581, F511_13959, F511_14335, F511_14410, F511_14561, F511_15262, F511_15821, F511_15832, F511_16272, F511_16568, F511_16572, F511_16820, F511_16960, F511_17184,
F511_17284, F511_17285, F511_17304, F511_17744, F511_17961, F511_18316, F511_18386, F511_19229, F511_19615, F511_20321, F511_20486, F511_20525, F511_20609, F511_20808, F511_21005, F511_21559, F511_21836, F511_22942, F511_23118, F511_23536, F511_23820, F511_23940, F511_24702, F511_25293, F511_25333,
F511_25505, F511_25894, F511_26062, F511_26065, F511_26218, F511_26219, F511_26227, F511_26423, F511_26438, F511_26908, F511_26960, F511_26972, F511_26994, F511_27032, F511_27070, F511_27431, F511_27875, F511_27940, F511_28879, F511_28888, F511_29346, F511_29398, F511_29404, F511_29408, F511_29670,
F511_29766, F511_29805, F511_30007, F511_30083, F511_30106, F511_30305, F511_30570, F511_30751, F511_30993, F511_31544, F511_32519, F511_32576, F511_32577, F511_32594, F511_32774, F511_33116, F511_33121, F511_33222, F511_33286, F511_33437, F511_33495, F511_33497, F511_33720, F511_33865, F511_33877,
F511_33962, F511_34042, F511_34583, F511_34868, F511_35202, F511_35291, F511_35520, F511_35533, F511_35618, F511_35725, F511_35728, F511_35897, F511_36038, F511_36186, F511_36225, F511_36336, F511_36405, F511_36751, F511_36878, F511_36897, F511_36898, F511_36926, F511_36965, F511_37203, F511_37420,
F511_37459, F511_38219, F511_38425, F511_38625, F511_39056, F511_39198, F511_39343, F511_39569, F511_39614, F511_39798, F511_40524, F511_40958, F511_41001, F511_41874, F511_41885, F511_41895, F511_41994, F511_42028, F511_42066, F511_42583, F511_42641, F511_42685, F511_42891
